A KEGG organism pathway
Organism: Luteibacter flocculans (Prokaryotes > Bacteria > other Gammaproteobacteria > Luteibacter)
Derived from the reference map by orthology, which does not show that the pathway is active here.

Reactions:
  L-Glutamate => L-Glutamyl 5-phosphate. ATP + L-Glutamate <=> ADP + L-Glutamyl 5-phosphate (R00239, EC 2.7.2.11). Catalysed by glutamate 5-kinase: proB (IM816_11925).
  L-Glutamyl 5-phosphate => L-Glutamate 5-semialdehyde. L-Glutamate 5-semialdehyde + Orthophosphate + NADP+ <=> L-Glutamyl 5-phosphate + NADPH + H+ (R03313, EC 1.2.1.41). Catalysed by glutamate-5-semialdehyde dehydrogenase: IM816_11920.

This pathway is Carbapenem biosynthesis - Luteibacter flocculans.
KEGG pathway lfl00332
Class: Metabolism > Biosynthesis of other secondary metabolites
